estradiol biosynthetic pathway
Sus scrofa, Rat Genome Database Pathway Ontology annotations

Those metabolic reactions involved in the synthesis of estradiol, the major C18 steroid hormone. The term generally refers to the 17 beta isomer, the most potent form of estrogen.

Identifier: PW:0000781
Parent terms: is a C18-steroid hormone biosynthetic pathway
Evidence codes: ISO sequence orthology

Genes annotated directly (14):
- CYP11A1 (cytochrome P450 family 11 subfamily A member 1): ISO PMID:17926129
- CYP17A1 (cytochrome P450 family 17 subfamily A member 1): ISO PMID:17926129
- FDX1 (ferredoxin 1): ISO PMID:18821018
- FDXR (ferredoxin reductase): ISO PMID:18821018
- HSD17B1 (hydroxysteroid 17-beta dehydrogenase 1): ISO PMID:15583024; ISO PMID:18821018
- HSD17B2 (hydroxysteroid 17-beta dehydrogenase 2): ISO PMID:15583024
- HSD17B3 (hydroxysteroid 17-beta dehydrogenase 3): ISO PMID:18821018
- HSD3B1 (hydroxy-delta-5-steroid dehydrogenase, 3 beta- and steroid delta-isomerase 1): ISO PMID:15583024
- LOC403333 (cytochrome P450 family 19 subfamily A member 1): ISO PMID:18821018
- POR (cytochrome p450 oxidoreductase): ISO PMID:17926129
- STAR (steroidogenic acute regulatory protein): ISO PMID:18821018
- STS (steroid sulfatase): ISO PMID:21693170
- SULT1E1 (sulfotransferase family 1E member 1): ISO PMID:21693170
- SULT2A1 (sulfotransferase family 2A member 1): ISO PMID:18821018
